MapMan bin: Carbohydrate metabolism > sucrose metabolism > degradation > invertase activities > acid beta-fructofuranosidase (VIN)
Species: Chenopodium quinoa
Database: MapMan bin assignment (PLAZA 5.0)
Identifier: 3.1.4.1.2
Parent bin: Carbohydrate metabolism > sucrose metabolism > degradation > invertase activities

Genes assigned to this bin (4):
- LOC110689372 (acid beta-fructofuranosidase-like)
- LOC110704609 (acid beta-fructofuranosidase 2, vacuolar-like)
- LOC110717458 (acid beta-fructofuranosidase-like)
- LOC110732739 (acid beta-fructofuranosidase 2, vacuolar-like)
